Biosynthesis of various plant secondary metabolites - Lactococcus allomyrinae
KEGG pathway lact00999
Organism: Lactococcus allomyrinae (Prokaryotes > Bacteria > Bacilli > Lactococcus)
Derived from the reference map by orthology, which does not show that the pathway is active here.
Class: Metabolism > Biosynthesis of other secondary metabolites

Reactions
L-Methionine => S-Adenosyl-L-methionine. Orthophosphate + Diphosphate + S-Adenosyl-L-methionine <=> ATP + L-Methionine + H2O (R00177, EC 2.5.1.6). Catalysed by S-adenosylmethionine synthetase: D7I46_07525.
cis-beta-D-Glucosyl-2-hydroxycinnamate => cis-2-Hydroxycinnamate. cis-beta-D-Glucosyl-2-hydroxycinnamate + H2O <=> cis-2-Hydroxycinnamate + D-Glucose (R04998, EC 3.2.1.21). Catalysed by beta-glucosidase: D7I46_05760.
